Protoporphyrin-IX biosynthesis in Gloeomargarita lithophora Alchichica-D10

Class: Porphyrin-containing compound metabolism. Proteins placed by automatic annotation (unreviewed entries).

Sub-pathway: 5-aminolevulinate from L-glutamyl-tRNA(Glu)
Step 1 of 2: glutamyl-tRNA reductase (EC 1.2.1.70). Genes: hemA (GlitD10_0153, A0A1J0A952)
  (S)-4-amino-5-oxopentanoate + tRNA(Glu) + NADP(+) = L-glutamyl-tRNA(Glu) + NADPH + H(+) [RHEA:12344]
Step 2 of 2: glutamate-1-semialdehyde 2,1-aminomutase (EC 5.4.3.8). Genes: hemL (GlitD10_1112, A0A1J0ABX8)
  (S)-4-amino-5-oxopentanoate = 5-aminolevulinate [RHEA:14265]

Sub-pathway: coproporphyrinogen-III from 5-aminolevulinate
Step 1 of 4: porphobilinogen synthase (EC 4.2.1.24). Genes: GlitD10_2670 (A0A1J0AGG0)
  2 5-aminolevulinate = porphobilinogen + 2 H2O + H(+) [RHEA:24064]
Step 4 of 4: uroporphyrinogen decarboxylase (EC 4.1.1.37). Genes: hemE (GlitD10_0399, A0A1J0A9V4)
  uroporphyrinogen III + 4 H(+) = coproporphyrinogen III + 4 CO2 [RHEA:19865]

Sub-pathway: protoporphyrinogen-IX from coproporphyrinogen-III (O2 route)
Step 1 of 1: coproporphyrinogen oxidase (EC 1.3.3.3). Genes: hemF (GlitD10_0715, A0A1J0AAU0)
  coproporphyrinogen III + O2 + 2 H(+) = protoporphyrinogen IX + 2 CO2 + 2 H2O [RHEA:18257]

Sub-pathway: protoporphyrin-IX from protoporphyrinogen-IX
Step 1 of 1. Genes: GlitD10_2506 (A0A1J0AG12)
  protoporphyrinogen IX + 3 A = protoporphyrin IX + 3 AH2 [RHEA:62000]
